AGORA2 Butyricimonas virosa DSM 23226, a genome-scale metabolic model of Butyricimonas virosa DSM 23226: subsystems with one or two reactions

- Benzamide [extracellular space] ⇌ Benzamide [periplasm]. Benzamide diffusion extracellular to periplasm, no gene assigned.
Subsystem: Transport, extracellular

- 2-Carboxy-2,5-dihydro-5-oxofuran-2-acetate + H+ → 5-Oxo-4,5-dihydrofuran-2-acetate + CO2 in the cytosol. 4-carboxymuconolactone decarboxylase (EC 4.1.1.44), encoded by g.207074.CDS.289.
Subsystem: Benzoate degradation

- CoM-S-S-CoB + Dihydromethanophenazine ⇌ Coenzyme B + Coenzyme M + Methanophenazine in the cytosol. Coenzyme B:coenzyme M:methanophenazine oxidoreductase (EC 1.8.98.1), encoded by g.207074.CDS.2638 or g.207074.CDS.2527 or g.207074.CDS.2736.
Subsystem: Methane metabolism

- Dimethylallyl diphosphate + Isopentenyl diphosphate → Geranyl diphosphate + Diphosphate in the cytosol. Dimethylallyltranstransferase (EC 2.5.1.1), encoded by unknown genes and g.207074.CDS.2509 and unknown gene.
- Geranyl diphosphate + Isopentenyl diphosphate → Farnesyl diphosphate + Diphosphate in the cytosol. Geranyltranstransferase (EC 2.5.1.10), encoded by unknown gene and g.207074.CDS.2509 and unknown genes.
Subsystem: Cholesterol metabolism

- dTTP + D-Glucose 1-phosphate + H+ → dTDP-glucose(2-) + Diphosphate in the cytosol. Glucose-1-Phosphate Thymidylyltransferase (EC 2.7.7.24), encoded by g.207074.CDS.3785 or g.207074.CDS.455.
- dTDP-glucose(2-) → dTDP-4-dehydro-6-deoxy-alpha-D-glucose(2-) + H2O in the cytosol. DTDPglucose 4, 6-Dehydratase (EC 4.2.1.46), encoded by g.207074.CDS.2580 or g.207074.CDS.3183 or g.207074.CDS.630 or g.207074.CDS.220.
Subsystem: Nucleotide sugar metabolism

- D-Galactarate → 5-Dehydro-4-deoxy-D-glucarate + H2O in the cytosol. galactarate dehydratase (EC 4.2.1.42), encoded by g.207074.CDS.3183 or g.207074.CDS.630 or g.207074.CDS.2580 or g.207074.CDS.220.
Subsystem: Ascorbate and aldarate metabolism

- ATP + L-glutamate + tRNA (Glu) → AMP + L-Glutamyl-tRNA(Glu) + Diphosphate in the cytosol. Glutamyl-tRNA synthetase (EC 6.1.1.17), encoded by g.207074.CDS.2778.
Subsystem: tRNA Charging

- GTP + H2O → 7,8-dihydroneopterin 3-triphosphate(4-) + Formate + H+ in the cytosol. GTP Cyclohydrolase I (EC 3.5.4.16), encoded by g.207074.CDS.3723 or g.207074.CDS.3426.
Subsystem: Tetrahydrobiopterin metabolism

- ATP [cytosol] + H2O [cytosol] + potassium [periplasm] → ADP [cytosol] + H+ [periplasm] + potassium [cytosol] + phosphate [cytosol]. H+/K+ Gastric/Non-Gastric P-ATPase And ABC ATPase, periplasmatic (EC 3.6.3.10, 3.6.3.12), no gene assigned.
Subsystem: Drug metabolism

- ATP + (R)-mevalonate → (R)-5-phosphonatomevalonate(3-) + ADP + H+ in the cytosol. Mevalonate Kinase (ATP) Cytosol, encoded by g.207074.CDS.2016.
Subsystem: Squalene and cholesterol synthesis

- H+ + Oxaloacetate → CO2 + Pyruvate in the cytosol. Oxaloacetate Decarboxylase (EC 1.1.1.38, 1.1.1.40, 4.1.1.-, 4.1.1.3), encoded by g.207074.CDS.1215 or g.207074.CDS.972.
- ATP + D-glycerate → 3-Phospho-D-glycerate + ADP + H+ in the cytosol. ATP:(R)-Glycerate 3-Phosphotransferase Ec:2.7.1.31, encoded by g.207074.CDS.30 or g.207074.CDS.2145.
Subsystem: Unassigned

- H2O + Diphosphate → H+ + 2 phosphate in the cytosol. Inorganic Diphosphatase (EC 3.6.1.1), encoded by g.207074.CDS.3931.
Subsystem: Oxidative phosphorylation

- Hydrogen peroxide + methanol → formaldehyde + 2 H2O in the cytosol. Peroxidase (Multiple Substrates) (EC 1.11.1.21, 1.11.1.6, 1.11.1.7), encoded by g.207074.CDS.732.
Subsystem: Miscellaneous

- NADP+ + Protein dithiol ⇌ H+ + NADPH + Protein disulfide in the cytosol. NADPH protein-disulfide oxidoreductase, encoded by g.207074.CDS.1760 or g.207074.CDS.3009.
- H2O + Peptide-L-methionine + Oxidized thioredoxin ⇌ Peptide-L-methionine (R)-S-oxide + Reduced thioredoxin in the cytosol. Peptide-methionine thioredoxin-disulfide S-oxidoreductase, encoded by g.207074.CDS.2560.
Subsystem: Others

- H2O + Sedoheptulose 1,7-bisphosphate → phosphate + Sedoheptulose 7-phosphate in the cytosol. Sedoheptulose 1,7-bisphosphate 1-phosphohydrolase, encoded by g.207074.CDS.2867 or g.207074.CDS.536.
Subsystem: Carbon fixation in photosynthetic organisms

- H2O + Sucrose → D-Fructose + D-glucose in the cytosol. sucrose hydrolyzing enzyme (EC 3.2.1.26), encoded by g.207074.CDS.902 or g.207074.CDS.1091 or g.207074.CDS.2989.
Subsystem: Plant polysaccharide degradation

- H+ + NADPH + Oxidized thioredoxin ⇌ NADP+ + Reduced thioredoxin in the cytosol. Thioredoxin reductase (EC 1.8.1.9), encoded by g.207074.CDS.2438.
- 2 Reduced glutathione + thiosulfate(2-) ⇌ Oxidized glutathione + Hydrogen sulfide + Sulfite in the cytosol. Thiosulfate thiol sulfurtransferase, encoded by g.207074.CDS.3742.
Subsystem: Sulfur metabolism

- 2-Oxoglutarate + L-tyrosine ⇌ 3-(4-hydroxyphenyl)pyruvate + L-glutamate in the cytosol. Tyrosine Transaminase (EC 2.6.1.1, 2.6.1.5, 2.6.1.57, 2.6.1.9), encoded by (g.207074.CDS.520 or g.207074.CDS.314 or g.207074.CDS.2188 or g.207074.CDS.471) or (unknown gene and (g.207074.CDS.904 or g.207074.CDS.2214)).
Subsystem: Tyrosine metabolism